Pathway: Arginine biosynthesis - Athalassotoga saccharophila
KEGG pathway asac00220
Organism: Athalassotoga saccharophila (Prokaryotes > Bacteria > Thermotogota > Athalassotoga)
The steps and any description are KEGG's general ones. This genome's genes are matched to them by orthology.
Class: Metabolism > Amino acid metabolism

[Reactions]
N-Acetyl-L-glutamate 5-semialdehyde => N-Acetylornithine. N-Acetylornithine + 2-Oxoglutarate <=> N-Acetyl-L-glutamate 5-semialdehyde + L-Glutamate (R02283, EC 2.6.1.11). Catalysed by acetylornithine/N-succinyldiaminopimelate aminotransferase: ATHSA_1538.
Ammonia => L-Glutamine. ATP + L-Glutamate + Ammonia <=> ADP + Orthophosphate + L-Glutamine (R00253, EC 6.3.1.2). Catalysed by glutamine synthetase: ATHSA_1513, ATHSA_1964.
Carbamoyl phosphate => L-Citrulline. Carbamoyl phosphate + L-Ornithine <=> Orthophosphate + L-Citrulline (R01398, EC 2.1.3.3). Catalysed by ornithine carbamoyltransferase: ATHSA_0841.
Ammonia <=> Carbamoyl phosphate. ATP + Ammonia + HCO3- <=> ADP + Carbamoyl phosphate + H2O (R00150, EC 2.7.2.2). Catalysed by carbamate kinase: ATHSA_1837.
L-Arginine <=> L-Citrulline. L-Arginine + H2O <=> L-Citrulline + Ammonia (R00552, EC 3.5.3.6). Catalysed by arginine deiminase: ATHSA_0540.
2-Oxoglutarate => L-Glutamate. L-Aspartate + 2-Oxoglutarate <=> Oxaloacetate + L-Glutamate (R00355, EC 2.6.1.1). Catalysed by aspartate aminotransferase: ATHSA_0288, ATHSA_1325.
